Organism: Faecalibacterium prausnitzii A2165, genome GCF_002734145.1 (Clostridia); 2 of 37 orthologous groups of one pathway present.

- MltE, Lytic murein transglycosylase or regulatory protein (may contain LysM/invasin domain), includes type III secretion system proteins IagB/IpgF/YsaH (COG0741): CG447_RS01675 (WP_005932783.1, 187 aa)
- YopM, Type III secretion system effector YopM, contains leucine-rich repeats (COG4886): CG447_RS11520 (WP_198403674.1, 915 aa)
Not found in this genome: FlgN (COG3418), LcrH (COG6021), LcrQ (COG6030), SctA (COG6009), SctB (COG6010), SctD (COG6011), SctE (COG5613), SctF (COG6012), SctG (COG3126), SctI (COG6013), SctJ (COG4669), SctK (COG6014), SctL (COG1317), SctN (COG1157), SctO (COG6015), SctP (COG6016), SctQ (COG1886), SctR (COG4790), SctS (COG4794), SctT (COG4791), SctU (COG4792), SctV (COG4789), SctW (COG6017), SycN (COG6023), TyeA (COG6024), YlqH (COG2257), YopE (COG6025), YopH (COG5599), YopP (COG6026), YopR (COG6028), YopT (COG6029), YscB (COG6020), YscE (COG6019), YscG (COG6018), YscX (COG6022)

Pathway or system: Type III secretion system.
